Menaquinone biosynthesis in Cupriavidus necator N-1

Genome GCF_000219215.1 (Betaproteobacteria); 6 of 12 orthologous groups present.

- MenH, 2-succinyl-6-hydroxy-2,4-cyclohexadiene-1-carboxylate synthase (COG0596; EC 4.2.99.20): CNE_RS00685 (WP_013955234.1, 280 aa), CNE_RS00935 (WP_013955281.1, 299 aa), CNE_RS04245 (WP_013955910.1, 276 aa), CNE_RS05285 (WP_013956102.1, 327 aa), CNE_RS05505 (WP_013956141.1, 268 aa), CNE_RS05580 (WP_013956154.1, 299 aa), CNE_RS06325 (WP_013956297.1, 274 aa), CNE_RS06465 (WP_013956324.1, 293 aa), CNE_RS07010 (WP_228772678.1, 271 aa), CNE_RS07055 (WP_013956436.1, 378 aa), CNE_RS07625 (WP_013956545.1, 316 aa), CNE_RS08725 (WP_013956760.1, 289 aa), CNE_RS08985 (WP_013956815.1, 276 aa), CNE_RS09395 (WP_041228405.1, 232 aa), CNE_RS09440 (WP_013956907.1, 260 aa), CNE_RS10380 (WP_148271577.1, 317 aa), CNE_RS10540 (WP_013957124.1, 302 aa), CNE_RS12335 (WP_080569572.1, 119 aa), CNE_RS13190 (WP_013957605.1, 273 aa), CNE_RS18075 (WP_013958488.1, 320 aa), CNE_RS18760 (WP_013951851.1, 374 aa), CNE_RS19480 (WP_013951983.1, 329 aa), CNE_RS19605 (WP_013952009.1, 232 aa), CNE_RS19945 (WP_148271643.1, 326 aa), CNE_RS20120 (WP_013952117.1, 262 aa), CNE_RS20775 (WP_041228801.1, 290 aa), CNE_RS21380 (WP_013952360.1, 294 aa), CNE_RS21820 (WP_013952443.1, 275 aa), CNE_RS23060 (WP_041228603.1, 319 aa), CNE_RS23570 (WP_013952792.1, 251 aa), CNE_RS25130 (WP_013953104.1, 264 aa), CNE_RS25775 (WP_013953230.1, 259 aa), CNE_RS26470 (WP_013953365.1, 350 aa), CNE_RS27370 (WP_013953542.1, 273 aa), CNE_RS29090 (WP_013953879.1, 391 aa), CNE_RS29865 (WP_013954033.1, 318 aa), CNE_RS31555 (WP_041229179.1, 289 aa), CNE_RS31855 (WP_041229000.1, 235 aa), CNE_RS31975 (WP_238553195.1, 293 aa), CNE_RS35370 (WP_238553166.1, 271 aa), CNE_RS35565 (WP_049800736.1, 326 aa), CNE_RS36165 (WP_049800743.1, 325 aa), CNE_RS37545 (WP_013954280.1, 302 aa), CNE_RS39820 (WP_158310034.1, 427 aa), CNE_RS40120 (WP_080569647.1, 250 aa), CNE_RS40130 (WP_013959371.1, 291 aa)
  5-enolpyruvoyl-6-hydroxy-2-succinyl-cyclohex-3-ene-1-carboxylate = (1R,6R)-6-hydroxy-2-succinyl-cyclohexa-2,4-diene-1-carboxylate + pyruvate
- MenE/FadK, O-succinylbenzoic acid-CoA ligase (COG0318; EC 6.2.1.26): CNE_RS06275 (WP_013956287.1, 579 aa), CNE_RS07295 (WP_013956482.1, 517 aa), CNE_RS07535 (WP_013956528.1, 541 aa), CNE_RS08930 (WP_013956804.1, 548 aa), CNE_RS09455 (WP_013956910.1, 574 aa), CNE_RS09790 (WP_013956981.1, 516 aa), CNE_RS10500 (WP_013957116.1, 514 aa), CNE_RS12870 (WP_013957546.1, 509 aa), CNE_RS13065 (WP_013957580.1, 571 aa), CNE_RS13180 (WP_013957603.1, 511 aa), CNE_RS14115 (WP_013957783.1, 577 aa), CNE_RS14270 (WP_013957812.1, 517 aa), CNE_RS15760 (WP_013958088.1, 560 aa), CNE_RS16075 (WP_013958144.1, 497 aa), CNE_RS16910 (WP_013958265.1, 557 aa), CNE_RS18900 (WP_013951873.1, 516 aa), CNE_RS20995 (WP_013952286.1, 546 aa), CNE_RS21160 (WP_013952319.1, 506 aa), CNE_RS21275 (WP_013952338.1, 570 aa), CNE_RS21365 (WP_013952357.1, 527 aa), CNE_RS21525 (WP_013952388.1, 515 aa), CNE_RS22305 (WP_013952539.1, 513 aa), CNE_RS22385 (WP_013952556.1, 517 aa), CNE_RS23500 (WP_013952777.1, 544 aa), CNE_RS23980 (WP_013952873.1, 582 aa), CNE_RS24105 (WP_013952896.1, 525 aa), CNE_RS24455 (WP_013952968.1, 515 aa), CNE_RS24570 (WP_013952990.1, 510 aa), CNE_RS26205 (WP_013953313.1, 547 aa), CNE_RS26280 (WP_013953328.1, 525 aa), CNE_RS28115 (WP_013953684.1, 948 aa), CNE_RS30270 (WP_013958511.1, 525 aa), CNE_RS31350 (WP_013958733.1, 562 aa), CNE_RS31875 (WP_013958855.1, 582 aa), CNE_RS31960 (WP_238553194.1, 529 aa), CNE_RS32510 (WP_013958989.1, 523 aa), CNE_RS32535 (WP_013958994.1, 518 aa), CNE_RS34135 (WP_238553226.1, 535 aa), CNE_RS34190 (WP_013959326.1, 578 aa), CNE_RS34250 (WP_013959337.1, 528 aa), CNE_RS35325 (WP_013959567.1, 565 aa), CNE_RS36690 (WP_013959835.1, 642 aa), CNE_RS36795 (WP_041229371.1, 502 aa), CNE_RS36930 (WP_013954146.1, 547 aa), CNE_RS42800 (WP_269148745.1, 227 aa)
  2-succinylbenzoate + ATP + CoA = 2-succinylbenzoyl-CoA + AMP + diphosphate
- MenB, 1,4-dihydroxy-2-naphthoyl-CoA synthase (COG0447; EC 4.1.3.36): CNE_RS26215 (WP_013953315.1, 260 aa)
  2-succinylbenzoyl-CoA + H(+) = 1,4-dihydroxy-2-naphthoyl-CoA + H2O
- FadM, 1,4-dihydroxy-2-naphthoyl-CoA hydrolase (COG0824; EC 3.1.2.28): CNE_RS06430 (WP_013956317.1, 133 aa), CNE_RS06860 (WP_013956400.1, 159 aa), CNE_RS07655 (WP_013956552.1, 145 aa), CNE_RS11505 (WP_013957295.1, 141 aa), CNE_RS13325 (WP_010813741.1, 134 aa), CNE_RS15350 (WP_013958014.1, 147 aa), CNE_RS20700 (WP_041228551.1, 165 aa), CNE_RS28215 (WP_013953704.1, 151 aa)
  1,4-dihydroxy-2-naphthoyl-CoA + H2O = 1,4-dihydroxy-2-naphthoate + CoA + H(+)
- Add, 6-amino-6-deoxyfutalosine deaminase (COG1816; EC 3.5.4.40): CNE_RS00060 (WP_041227656.1, 343 aa), CNE_RS04645 (WP_013955983.1, 351 aa)
  6-amino-6-deoxyfutalosine + H2O + H(+) = futalosine + NH4(+)
- MtnN, Futalosine hydrolase (COG0775; EC 3.2.2.26): CNE_RS16000 (WP_013958130.1, 266 aa), CNE_RS18430 (WP_011616336.1, 495 aa), CNE_RS28740 (WP_013953810.1, 228 aa)
  futalosine + H2O = dehypoxanthine futalosine + hypoxanthine
Not found in this genome: MenF (COG1169), MenD (COG1165), MenC (COG1441), MenA (COG1575), MqnA (COG1427), MqnD (COG2107)
